Glycogen biosynthesis in Chamaesiphon minutus PCC 6605

Class: Glycan biosynthesis. Proteins placed by automatic annotation (unreviewed entries).

Member: glucose-1-phosphate adenylyltransferase (EC 2.7.7.27). Genes: glgC (Cha6605_4089, K9UKQ9)
  alpha-D-glucose 1-phosphate + ATP + H(+) = ADP-alpha-D-glucose + diphosphate [RHEA:12120]
Member: starch synthase (EC 2.4.1.21). Genes: glgA (Cha6605_3888, K9UKA1)
  [(1->4)-alpha-D-glucosyl](n) + ADP-alpha-D-glucose = [(1->4)-alpha-D-glucosyl](n+1) + ADP + H(+) [RHEA:18189]
Other members. Genes: glgB (Cha6605_5308, K9UN00)
